Amino acid metabolism > biosynthesis > aspartate family > aspartate-derived amino acids > isoleucine > acetolactate synthase complex
Acer truncatum, MapMan bin assignment (PLAZA 5.0)

Identifier: 4.1.2.2.8.3
Parent bin: Amino acid metabolism > biosynthesis > aspartate family > aspartate-derived amino acids > isoleucine
Child terms with annotated genes: Amino acid metabolism > biosynthesis > aspartate family > aspartate-derived amino acids > isoleucine > acetolactate synthase complex > regulatory subunit (5)

Amino acid metabolism > biosynthesis > aspartate family > aspartate-derived amino acids > isoleucine > acetolactate synthase complex > regulatory subunit (5):
Atru.chr1.240, Atru.chr1.241, Atru.chr10.144, Atru.chr10.147, Atru.chr3.1910
